# Fatty acid degradation - Bacillus bombysepticus
KEGG pathway bby00071
Organism: Bacillus bombysepticus (Prokaryotes > Bacteria > Bacilli > Bacillus)
Projected from a reference pathway through KEGG orthologs, so not all of it need apply to this organism.
Class: Metabolism > Lipid metabolism

## beta-Oxidation (module M00087, partly present)
Step 1: Palmitoyl-CoA => trans-Hexadec-2-enoyl-CoA. Reaction R01279. No gene is listed for this step.
Step 2: trans-Hexadec-2-enoyl-CoA <=> (S)-3-Hydroxyhexadecanoyl-CoA. (S)-3-Hydroxyhexadecanoyl-CoA <=> trans-Hexadec-2-enoyl-CoA + H2O (R04738, EC 4.2.1.17). Catalysed by enoyl-CoA hydratase: CY96_21755.
Step 3: (S)-3-Hydroxyhexadecanoyl-CoA <=> 3-Oxopalmitoyl-CoA. (S)-3-Hydroxyhexadecanoyl-CoA + NAD+ <=> 3-Oxopalmitoyl-CoA + NADH + H+ (R04737, EC 1.1.1.35). Catalysed by 3-hydroxyacyl-CoA dehydrogenase: CY96_24200.
Step 4: 3-Oxopalmitoyl-CoA <=> Tetradecanoyl-CoA + Acetyl-CoA. Tetradecanoyl-CoA + Acetyl-CoA <=> CoA + 3-Oxopalmitoyl-CoA (R03991, EC 2.3.1.16). Catalysed by acetyl-CoA acyltransferase: CY96_24195.
Step 5: Tetradecanoyl-CoA => trans-Tetradec-2-enoyl-CoA. Reaction R03990. No gene is listed for this step.
Step 6: trans-Tetradec-2-enoyl-CoA <=> (S)-3-Hydroxytetradecanoyl-CoA. (S)-3-Hydroxytetradecanoyl-CoA <=> trans-Tetradec-2-enoyl-CoA + H2O (R04740, EC 4.2.1.17). Catalysed by enoyl-CoA hydratase: CY96_21755.
Step 7: (S)-3-Hydroxytetradecanoyl-CoA <=> 3-Oxotetradecanoyl-CoA. (S)-3-Hydroxytetradecanoyl-CoA + NAD+ <=> 3-Oxotetradecanoyl-CoA + NADH (R04739, EC 1.1.1.35). Catalysed by 3-hydroxyacyl-CoA dehydrogenase: CY96_24200.
Step 8: 3-Oxotetradecanoyl-CoA <=> Lauroyl-CoA + Acetyl-CoA. Lauroyl-CoA + Acetyl-CoA <=> CoA + 3-Oxotetradecanoyl-CoA (R03858, EC 2.3.1.16). Catalysed by acetyl-CoA acyltransferase: CY96_24195.
Step 9: Lauroyl-CoA => 2-trans-Dodecenoyl-CoA. Reaction R03857. No gene is listed for this step.
Step 10: 2-trans-Dodecenoyl-CoA <=> (S)-3-Hydroxydodecanoyl-CoA. (S)-3-Hydroxydodecanoyl-CoA <=> 2-trans-Dodecenoyl-CoA + H2O (R04170, EC 4.2.1.17). Catalysed by enoyl-CoA hydratase: CY96_21755.
Step 11: (S)-3-Hydroxydodecanoyl-CoA <=> 3-Oxododecanoyl-CoA. (S)-3-Hydroxydodecanoyl-CoA + NAD+ <=> 3-Oxododecanoyl-CoA + NADH + H+ (R04741, EC 1.1.1.35). Catalysed by 3-hydroxyacyl-CoA dehydrogenase: CY96_24200.
Step 12: 3-Oxododecanoyl-CoA <=> Decanoyl-CoA + Acetyl-CoA. Decanoyl-CoA + Acetyl-CoA <=> CoA + 3-Oxododecanoyl-CoA (R04742, EC 2.3.1.16). Catalysed by acetyl-CoA acyltransferase: CY96_24195.
Step 13: Decanoyl-CoA => trans-Dec-2-enoyl-CoA. Reaction R04754. No gene is listed for this step.
Step 14: trans-Dec-2-enoyl-CoA <=> (S)-Hydroxydecanoyl-CoA. (S)-Hydroxydecanoyl-CoA <=> trans-Dec-2-enoyl-CoA + H2O (R04744, EC 4.2.1.17). Catalysed by enoyl-CoA hydratase: CY96_21755.
Step 15: (S)-Hydroxydecanoyl-CoA <=> 3-Oxodecanoyl-CoA. (S)-Hydroxydecanoyl-CoA + NAD+ <=> 3-Oxodecanoyl-CoA + NADH + H+ (R04743, EC 1.1.1.35). Catalysed by 3-hydroxyacyl-CoA dehydrogenase: CY96_24200.
Step 16: 3-Oxodecanoyl-CoA <=> Octanoyl-CoA + Acetyl-CoA. Octanoyl-CoA + Acetyl-CoA <=> CoA + 3-Oxodecanoyl-CoA (R03778, EC 2.3.1.16). Catalysed by acetyl-CoA acyltransferase: CY96_24195.
Step 17: Octanoyl-CoA => trans-Oct-2-enoyl-CoA. Reaction R03777. No gene is listed for this step.
Step 18: trans-Oct-2-enoyl-CoA <=> (S)-3-Hydroxyoctanoyl-CoA. (S)-3-Hydroxyoctanoyl-CoA <=> trans-Oct-2-enoyl-CoA + H2O (R04746, EC 4.2.1.17). Catalysed by enoyl-CoA hydratase: CY96_21755.
Step 19: (S)-3-Hydroxyoctanoyl-CoA <=> 3-Oxooctanoyl-CoA. (S)-3-Hydroxyoctanoyl-CoA + NAD+ <=> 3-Oxooctanoyl-CoA + NADH + H+ (R04745, EC 1.1.1.35). Catalysed by 3-hydroxyacyl-CoA dehydrogenase: CY96_24200.
Step 20: 3-Oxooctanoyl-CoA <=> Hexanoyl-CoA + Acetyl-CoA. Hexanoyl-CoA + Acetyl-CoA <=> CoA + 3-Oxooctanoyl-CoA (R04747, EC 2.3.1.16). Catalysed by acetyl-CoA acyltransferase: CY96_24195.
Step 21: Hexanoyl-CoA => trans-Hex-2-enoyl-CoA. Hexanoyl-CoA + FAD <=> trans-Hex-2-enoyl-CoA + FADH2 (R04751, EC 1.3.8.1). Catalysed by butyryl-CoA dehydrogenase: CY96_25835.
Step 22: trans-Hex-2-enoyl-CoA <=> (S)-Hydroxyhexanoyl-CoA. Reaction R04749. No gene is listed for this step.
Step 23: (S)-Hydroxyhexanoyl-CoA <=> 3-Oxohexanoyl-CoA. (S)-Hydroxyhexanoyl-CoA + NAD+ <=> 3-Oxohexanoyl-CoA + NADH + H+ (R04748, EC 1.1.1.35). Catalysed by 3-hydroxyacyl-CoA dehydrogenase: CY96_24200.
Step 24: 3-Oxohexanoyl-CoA <=> Butanoyl-CoA + Acetyl-CoA. Acetyl-CoA + Butanoyl-CoA <=> CoA + 3-Oxohexanoyl-CoA (R01177, EC 2.3.1.16, 2.3.1.9). Catalysed by acetyl-CoA C-acetyltransferase: CY96_19205, CY96_17120, CY96_25850; acetyl-CoA acyltransferase: CY96_24195.
Step 25: Butanoyl-CoA => Crotonoyl-CoA. Butanoyl-CoA + FAD <=> FADH2 + Crotonoyl-CoA (R01175, EC 1.3.8.1). Catalysed by butyryl-CoA dehydrogenase: CY96_25835.
Step 26: Crotonoyl-CoA <=> (S)-3-Hydroxybutanoyl-CoA. (S)-3-Hydroxybutanoyl-CoA <=> Crotonoyl-CoA + H2O (R03026, EC 4.2.1.17). Catalysed by enoyl-CoA hydratase: CY96_21755.
Step 27: (S)-3-Hydroxybutanoyl-CoA <=> Acetoacetyl-CoA. (S)-3-Hydroxybutanoyl-CoA + NAD+ <=> Acetoacetyl-CoA + NADH + H+ (R01975, EC 1.1.1.35). Catalysed by 3-hydroxyacyl-CoA dehydrogenase: CY96_24200.
Step 28: Acetoacetyl-CoA <=> Acetyl-CoA. 2 Acetyl-CoA <=> CoA + Acetoacetyl-CoA (R00238, EC 2.3.1.16, 2.3.1.9). Catalysed by acetyl-CoA C-acetyltransferase: CY96_19205, CY96_17120, CY96_25850; acetyl-CoA acyltransferase: CY96_24195.

## Further reactions
  Hexadecanoic acid <=> Palmitoyl-CoA. ATP + Hexadecanoic acid + CoA <=> AMP + Palmitoyl-CoA + Diphosphate (R01280, EC 6.2.1.3). Catalysed by long-chain-fatty-acid---CoA ligase: CY96_04735, CY96_21765.
  Primary alcohol <=> Aldehyde. Primary alcohol + NAD+ <=> Aldehyde + NADH + H+ (R00623, EC 1.1.1.1). Catalysed by alcohol dehydrogenase: CY96_11705; S-(hydroxymethyl)glutathione dehydrogenase / alcohol dehydrogenase: CY96_14370; acetaldehyde dehydrogenase / alcohol dehydrogenase: CY96_21030; alcohol dehydrogenase, propanol-preferring: adhP (CY96_10230).
  Aldehyde <=> Fatty acid. Aldehyde + NAD+ + H2O <=> Fatty acid + NADH + H+ (R00631, EC 1.2.1.3). Catalysed by aldehyde dehydrogenase (NAD+): CY96_05595, CY96_12925, CY96_16765.
  Fatty acid => alpha-Hydroxy fatty acid. [Reduced NADPH---hemoprotein reductase] + Fatty acid + Oxygen <=> alpha-Hydroxy fatty acid + [Oxidized NADPH---hemoprotein reductase] + H2O (R04121, EC 1.14.14.1). Catalysed by cytochrome P450 / NADPH-cytochrome P450 reductase: CY96_14915.

## Modules complete in this genome
  beta-Oxidation, acyl-CoA synthesis (M00086)
